EMBL GEMs Erwinia billingiae Eb661: Fructose and mannose metabolism
Organism: Erwinia billingiae Eb661
3 reactions and 2 genes.
The model file names no subsystems; reactions are grouped by the subsystem or pathway that their identifiers have in BiGG, VMH, KEGG or MetaCyc, so a group may be only a fragment of its pathway.

1. D Fructose 1 phosphate D glyceraldehyde 3 phosphate lyase, EC 4.1.2.13
   D-Fructose 1-phosphate <-> Dihydroxyacetone phosphate + D-Glyceraldehyde  (cytosol)
   Genes: EBC_RS21155 [WP_041692131_1]

2. L-rhamnose transport via proton symport
   H+ [extracellular space] + L-Rhamnose [extracellular space] -> H+ [cytosol] + L-Rhamnose [cytosol]
   Genes: rhaT [WP_013202053_1]

3. D sorbitol dehydrogenase  D fructose producing, EC 1.1.1.15
   NAD+ + D-Sorbitol -> D-Fructose + H+ + NADH  (cytosol)

Genes: EBC_RS21155, rhaT